Organism: Chlorobium ferrooxidans DSM 13031. Proteins placed by automatic annotation (unreviewed entries).

Sub-pathway: S-adenosyl-L-methionine from L-methionine
Step 1 of 1: methionine adenosyltransferase (EC 2.5.1.6). Genes: metK (CferDRAFT_0054, Q0YP31)
  L-methionine + ATP + H2O = S-adenosyl-L-methionine + phosphate + diphosphate [RHEA:21080]

Pathway: S-adenosyl-L-methionine biosynthesis (amino-acid biosynthesis) in Chlorobium ferrooxidans DSM 13031.
